Porphyrin metabolism - Corynebacterium hansenii
KEGG pathway chan00860
Organism: Corynebacterium hansenii (Prokaryotes > Bacteria > Actinomycetota > Corynebacterium)
Projected from a reference pathway through KEGG orthologs, so not all of it need apply to this organism.
Class: Metabolism > Metabolism of cofactors and vitamins

Porphyrins are a group of chemical compounds with the backbone ring structure consisting of four linked pyrrole units. Metal complexes of porphyrins, as well as those of corrinoids with the one-carbon shorter ring structure, play important biological roles. They include iron-containing heme, magnesium-containing chlorophyll, nickel-containing coenzyme F430 and cobalt-containing cobamide (such as vitamin B12 coenzyme) as shown in this map.

Cobalamin biosynthesis, cobyrinate a,c-diamide => cobalamin (module M00122, complete in this genome):
(1) Cob(II)yrinate a,c diamide => Adenosyl cobyrinate a,c diamide. 2 ATP + 2 Cob(II)yrinate a,c diamide + [Reduced NADPH---hemoprotein reductase] <=> 2 Triphosphate + 2 Adenosyl cobyrinate a,c diamide + [Oxidized NADPH---hemoprotein reductase] (R12184, EC 2.5.1.17). Catalysed by cob(I)alamin adenosyltransferase: CHAN_11525; cob(I)alamin adenosyltransferase: cobO (CHAN_05705).
(2) Adenosyl cobyrinate a,c diamide => Adenosyl cobyrinate hexaamide. Adenosyl cobyrinate a,c diamide + 4 L-Glutamine + 4 ATP + 4 H2O <=> Adenosyl cobyrinate hexaamide + 4 L-Glutamate + 4 Orthophosphate + 4 ADP (R05225, EC 6.3.5.10). Catalysed by adenosylcobyric acid synthase: cobQ (CHAN_05665).
(3) Adenosyl cobyrinate hexaamide => Adenosyl cobinamide. ATP + Adenosyl cobyrinate hexaamide + (R)-1-Aminopropan-2-ol <=> ADP + Orthophosphate + Adenosyl cobinamide (R07302, EC 6.3.1.10). Catalysed by adenosylcobinamide-phosphate synthase: CHAN_09250.
(4) Adenosyl cobinamide => Adenosyl cobinamide phosphate. Adenosyl cobinamide + ATP <=> Adenosyl cobinamide phosphate + ADP (R05221, EC 2.7.1.156). Catalysed by adenosylcobinamide kinase / adenosylcobinamide-phosphate guanylyltransferase: cobU (CHAN_08900). Alternatively: Adenosyl cobinamide + GTP <=> Adenosyl cobinamide phosphate + GDP (R06558, EC 2.7.1.156). Catalysed by adenosylcobinamide kinase / adenosylcobinamide-phosphate guanylyltransferase: cobU.
- Alternative to steps 3-4: Adenosyl cobyrinate hexaamide => Adenosyl cobinamide phosphate. Adenosyl cobyrinate hexaamide + D-1-Aminopropan-2-ol O-phosphate + ATP <=> Adenosyl cobinamide phosphate + ADP + Orthophosphate (R06529, EC 6.3.1.10). Catalysed by adenosylcobinamide-phosphate synthase: CHAN_09250.
(5) Adenosyl cobinamide phosphate => Adenosine-GDP-cobinamide. Adenosyl cobinamide phosphate + GTP <=> Adenosine-GDP-cobinamide + Diphosphate (R05222, EC 2.7.7.62). Catalysed by adenosylcobinamide kinase / adenosylcobinamide-phosphate guanylyltransferase: cobU.
(6) New starting compound: Dimethylbenzimidazole => N1-(5-Phospho-alpha-D-ribosyl)-5,6-dimethylbenzimidazole. Nicotinate D-ribonucleotide + Dimethylbenzimidazole <=> Nicotinate + N1-(5-Phospho-alpha-D-ribosyl)-5,6-dimethylbenzimidazole + H+ (R04148, EC 2.4.2.21). Catalysed by nicotinate-nucleotide--dimethylbenzimidazole phosphoribosyltransferase: cobT (CHAN_08905).
(7) N1-(5-Phospho-alpha-D-ribosyl)-5,6-dimethylbenzimidazole => alpha-Ribazole. N1-(5-Phospho-alpha-D-ribosyl)-5,6-dimethylbenzimidazole + H2O <=> alpha-Ribazole + Orthophosphate (R04594, EC 3.1.3.73). Catalysed by ribonuclease H / adenosylcobalamin/alpha-ribazole phosphatase: pspB (CHAN_09210).
(8) Adenosine-GDP-cobinamide + alpha-Ribazole => Cobamide coenzyme. Cobamide coenzyme + GMP <=> Adenosine-GDP-cobinamide + alpha-Ribazole (R05223, EC 2.7.8.26). Catalysed by adenosylcobinamide-GDP ribazoletransferase: cobS (CHAN_08910).

Heme biosynthesis, bacteria, glutamyl-tRNA => coproporphyrin III => heme (module M00926, complete in this genome):
(1) L-Glutamyl-tRNA(Glu) => (S)-4-Amino-5-oxopentanoate. L-Glutamyl-tRNA(Glu) + NADPH + H+ <=> (S)-4-Amino-5-oxopentanoate + tRNA(Glu) + NADP+ (R04109, EC 1.2.1.70). Catalysed by glutamyl-tRNA reductase: hemA (CHAN_01485).
(2) (S)-4-Amino-5-oxopentanoate => 5-Aminolevulinate. 5-Aminolevulinate <=> (S)-4-Amino-5-oxopentanoate (R02272, EC 5.4.3.8). Catalysed by glutamate-1-semialdehyde 2,1-aminomutase: hemL (CHAN_01520).
(3) 5-Aminolevulinate => Porphobilinogen. 2 5-Aminolevulinate <=> Porphobilinogen + 2 H2O (R00036, EC 4.2.1.24). Catalysed by porphobilinogen synthase: hemB (CHAN_01500).
(4) Porphobilinogen => Hydroxymethylbilane. 4 Porphobilinogen + H2O <=> Hydroxymethylbilane + 4 Ammonia (R00084, EC 2.5.1.61). Catalysed by hydroxymethylbilane synthase: hemC (CHAN_01490).
(5) Hydroxymethylbilane => Uroporphyrinogen III. Hydroxymethylbilane <=> Uroporphyrinogen III + H2O (R03165, EC 4.2.1.75). Catalysed by uroporphyrinogen III methyltransferase / synthase: cysG (CHAN_01495).
(6) Uroporphyrinogen III => Coproporphyrinogen III. Uroporphyrinogen III <=> Coproporphyrinogen III + 4 CO2 (R03197, EC 4.1.1.37). Catalysed by uroporphyrinogen decarboxylase: hemE (CHAN_06280).
(7) Coproporphyrinogen III => Coproporphyrin III. Coproporphyrinogen III + 3 Oxygen <=> Coproporphyrin III + 3 Hydrogen peroxide (R04178, EC 1.3.3.15). Catalysed by protoporphyrinogen/coproporphyrinogen III oxidase: hemY (CHAN_06285).
(8) Coproporphyrin III => Fe-coproporphyrin III. Fe-coproporphyrin III + 2 H+ <=> Coproporphyrin III + Fe2+ (R11329, EC 4.99.1.9). Catalysed by protoporphyrin/coproporphyrin ferrochelatase: hemH (CHAN_06935).
(9) Fe-coproporphyrin III => Heme. Fe-coproporphyrin III + 2 Hydrogen peroxide <=> Heme + 2 CO2 + 4 H2O (R11522, EC 1.3.98.5). Catalysed by hydrogen peroxide-dependent heme synthase: CHAN_06290.

Siroheme biosynthesis, glutamyl-tRNA => siroheme (module M00846, complete in this genome):
(1) L-Glutamyl-tRNA(Glu) => (S)-4-Amino-5-oxopentanoate. Reaction R04109 (hemA), as in step 1 of module M00926.
(2) (S)-4-Amino-5-oxopentanoate => 5-Aminolevulinate. Reaction R02272 (hemL), as in step 2 of module M00926.
(3) 5-Aminolevulinate => Porphobilinogen. Reaction R00036 (hemB), as in step 3 of module M00926.
(4) Porphobilinogen => Hydroxymethylbilane. Reaction R00084 (hemC), as in step 4 of module M00926.
(5) Hydroxymethylbilane => Uroporphyrinogen III. Reaction R03165 (cysG), as in step 5 of module M00926.
(6) Uroporphyrinogen III => Precorrin 2. 2 S-Adenosyl-L-methionine + Uroporphyrinogen III <=> 2 S-Adenosyl-L-homocysteine + Precorrin 2 (R03194, EC 2.1.1.107). Catalysed by uroporphyrin-III C-methyltransferase / precorrin-2 dehydrogenase / sirohydrochlorin ferrochelatase: sumT (CHAN_05715); uroporphyrinogen III methyltransferase / synthase: cysG.
(7) Precorrin 2 => Sirohydrochlorin. Precorrin 2 + NAD+ <=> Sirohydrochlorin + NADH + H+ (R03947, EC 1.3.1.76). Catalysed by uroporphyrin-III C-methyltransferase / precorrin-2 dehydrogenase / sirohydrochlorin ferrochelatase: sumT.
(8) Sirohydrochlorin => Siroheme. Siroheme + 2 H+ <=> Fe2+ + Sirohydrochlorin (R02864, EC 4.99.1.4). Catalysed by uroporphyrin-III C-methyltransferase / precorrin-2 dehydrogenase / sirohydrochlorin ferrochelatase: sumT.

Cobalamin biosynthesis, aerobic, uroporphyrinogen III => precorrin 2 => cobyrinate a,c-diamide (module M00925, partly present):
(1) Uroporphyrinogen III => Precorrin 2. Reaction R03194 (sumT, cysG), as in step 6 of module M00846.
(2) Precorrin 2 => Precorrin 3A. S-Adenosyl-L-methionine + Precorrin 2 <=> S-Adenosyl-L-homocysteine + Precorrin 3A + H+ (R03948, EC 2.1.1.130). Catalysed by precorrin-2 C20-methyltransferase / precorrin-3B C17-methyltransferase: cobJ (CHAN_07210).
(3) Precorrin 3A => Precorrin 3B. Precorrin 3A + Oxygen + NADH + H+ <=> Precorrin 3B + NAD+ + H2O (R05217, EC 1.14.13.83). Catalysed by precorrin-3B synthase: CHAN_07220.
(4) Precorrin 3B => Precorrin 4. S-Adenosyl-L-methionine + Precorrin 3B <=> S-Adenosyl-L-homocysteine + Precorrin 4 (R05180, EC 2.1.1.131). Catalysed by precorrin-2 C20-methyltransferase / precorrin-3B C17-methyltransferase: cobJ.
(5) Precorrin 4 => Precorrin 5. S-Adenosyl-L-methionine + Precorrin 4 <=> S-Adenosyl-L-homocysteine + Precorrin 5 (R05181, EC 2.1.1.133). Catalysed by precorrin-4/cobalt-precorrin-4 C11-methyltransferase: cobM (CHAN_07195).
(6) Precorrin 5 => Precorrin 6X. Precorrin 6X + Acetate + S-Adenosyl-L-homocysteine <=> Precorrin 5 + S-Adenosyl-L-methionine + H2O (R05219, EC 2.1.1.152). Catalysed by precorrin-6A synthase: CHAN_11290.
(7) Precorrin 6X => Precorrin 6Y. Precorrin 6Y + NADP+ <=> Precorrin 6X + NADPH + H+ (R05150, EC 1.3.1.54). Catalysed by precorrin-6A/cobalt-precorrin-6A reductase: cobK (CHAN_07200).
(8) Precorrin 6Y => Precorrin 8X. 2 S-Adenosyl-L-methionine + Precorrin 6Y <=> 2 S-Adenosyl-L-homocysteine + Precorrin 8X + CO2 (R05149, EC 2.1.1.132). Catalysed by precorrin-6B C5,15-methyltransferase / cobalt-precorrin-6B C5,C15-methyltransferase: cobL (CHAN_07190).
(9) Precorrin 8X <=> Hydrogenobyrinate (R05177, EC 5.4.99.61). Catalysed by precorrin-8X/cobalt-precorrin-8 methylmutase: cobH (CHAN_07215).
(10) Hydrogenobyrinate => Hydrogenobyrinate a,c diamide. Hydrogenobyrinate + 2 L-Glutamine + 2 ATP + 2 H2O <=> Hydrogenobyrinate a,c diamide + 2 Orthophosphate + 2 L-Glutamate + 2 ADP (R05224, EC 6.3.5.9). Catalysed by cobyrinic acid a,c-diamide synthase: cobB2 (CHAN_05710).
(11) Hydrogenobyrinate a,c diamide => Cob(II)yrinate a,c diamide. Hydrogenobyrinate a,c diamide + Cobalt ion + ATP + H2O <=> Cob(II)yrinate a,c diamide + Orthophosphate + ADP + H+ (R05227, EC 6.6.1.2). Catalysed by cobaltochelatase CobN: cobN (CHAN_07230).

Heme biosynthesis, plants and bacteria, glutamate => heme (module M00121, partly present):
(1) L-Glutamate => L-Glutamyl-tRNA(Glu). tRNA(Glu) + L-Glutamate + ATP <=> L-Glutamyl-tRNA(Glu) + Diphosphate + AMP (R05578, EC 6.1.1.17). Catalysed by glutamyl-tRNA synthetase: gltX1 (CHAN_00805), gltX2 (CHAN_05250).
(2) L-Glutamyl-tRNA(Glu) => (S)-4-Amino-5-oxopentanoate. Reaction R04109 (hemA), as in step 1 of module M00926.
(3) (S)-4-Amino-5-oxopentanoate => 5-Aminolevulinate. Reaction R02272 (hemL), as in step 2 of module M00926.
(4) 5-Aminolevulinate => Porphobilinogen. Reaction R00036 (hemB), as in step 3 of module M00926.
(5) Porphobilinogen => Hydroxymethylbilane. Reaction R00084 (hemC), as in step 4 of module M00926.
(6) Hydroxymethylbilane => Uroporphyrinogen III. Reaction R03165 (cysG), as in step 5 of module M00926.
(7) Uroporphyrinogen III => Coproporphyrinogen III. Reaction R03197 (hemE), as in step 6 of module M00926.
(8) Coproporphyrinogen III => Protoporphyrinogen IX. Reaction R03220 or R06895. No gene is listed for this step.
(9) Protoporphyrinogen IX => Protoporphyrin. Protoporphyrinogen IX + 3 Oxygen <=> Protoporphyrin + 3 Hydrogen peroxide (R03222, EC 1.3.3.4). Catalysed by protoporphyrinogen/coproporphyrinogen III oxidase: hemY.
(10) Protoporphyrin => Heme. Protoporphyrin + Fe2+ <=> Heme + 2 H+ (R00310, EC 4.98.1.1). Catalysed by protoporphyrin/coproporphyrin ferrochelatase: hemH.

Further reactions:
- Cobalt-sirohydrochlorin => Cobalt-factor III. Cobalt-sirohydrochlorin + S-Adenosyl-L-methionine <=> Cobalt-factor III + S-Adenosyl-L-homocysteine (R05808, EC 2.1.1.151). Catalysed by precorrin-2 C20-methyltransferase / precorrin-3B C17-methyltransferase: cobJ.
- Cobalt-precorrin 4 => Cobalt-precorrin 5A. Cobalt-precorrin 4 + S-Adenosyl-L-methionine <=> Cobalt-precorrin 5A + S-Adenosyl-L-homocysteine (R05810, EC 2.1.1.271). Catalysed by precorrin-4/cobalt-precorrin-4 C11-methyltransferase: cobM.
- Cobalt-precorrin 6 => Cobalt-dihydro-precorrin 6. Cobalt-precorrin 6 + NADH + H+ <=> Cobalt-dihydro-precorrin 6 + NAD+ (R05812, EC 1.3.1.106). Catalysed by precorrin-6A/cobalt-precorrin-6A reductase: cobK.
- Cobalt-dihydro-precorrin 6 => Cobalt-precorrin 7. Cobalt-dihydro-precorrin 6 + S-Adenosyl-L-methionine <=> Cobalt-precorrin 7 + S-Adenosyl-L-homocysteine + CO2 (R07774, EC 2.1.1.196). Catalysed by precorrin-6B C5,15-methyltransferase / cobalt-precorrin-6B C5,C15-methyltransferase: cobL.
- Cobalt-precorrin 7 => Cobalt-precorrin 8. Cobalt-precorrin 7 + S-Adenosyl-L-methionine <=> Cobalt-precorrin 8 + S-Adenosyl-L-homocysteine (R07775, EC 2.1.1.289). Catalysed by precorrin-6B C5,15-methyltransferase / cobalt-precorrin-6B C5,C15-methyltransferase: cobL.
- Cobalt-precorrin 8 <=> Cobyrinate (R05814, EC 5.4.99.60). Catalysed by precorrin-8X/cobalt-precorrin-8 methylmutase: cobH.
- Cobyrinate => Cob(II)yrinate a,c diamide. Cobyrinate + 2 L-Glutamine + 2 ATP + 2 H2O <=> Cob(II)yrinate a,c diamide + 2 L-Glutamate + 2 ADP + 2 Orthophosphate (R05815, EC 6.3.5.11). Catalysed by cobyrinic acid a,c-diamide synthase: cobB2.
- Fe-coproporphyrin III => Heme. Fe-coproporphyrin III + 2 S-Adenosyl-L-methionine <=> Heme + 2 CO2 + 2 5'-Deoxyadenosine + 2 L-Methionine (R12002, EC 1.3.98.6). Catalysed by AdoMet-dependent heme synthase: albA (CHAN_03605).
- Cob(I)yrinate a,c diamide => Adenosyl cobyrinate a,c diamide. Cob(I)yrinate a,c diamide + ATP <=> Adenosyl cobyrinate a,c diamide + Triphosphate (R05220, EC 2.5.1.17). Catalysed by cob(I)alamin adenosyltransferase: CHAN_11525; cob(I)alamin adenosyltransferase: cobO.
- Uroporphyrinogen I => Coproporphyrinogen I. Uroporphyrinogen I <=> Coproporphyrinogen I + 4 CO2 (R04972, EC 4.1.1.37). Catalysed by uroporphyrinogen decarboxylase: hemE.
- Protoporphyrin => Magnesium protoporphyrin. ATP + Protoporphyrin + Magnesium cation + H2O <=> ADP + Orthophosphate + Magnesium protoporphyrin + 2 H+ (R03877, EC 6.6.1.1). Catalysed by magnesium chelatase subunit I: bchI (CHAN_05690).
- Heme => Heme O. Heme + H2O + trans,trans-Farnesyl diphosphate <=> Heme O + Diphosphate (R07411, EC 2.5.1.141). Catalysed by heme o synthase: ctaB (CHAN_06780).
- Heme O => Heme A. Heme O + H2O + 2 Acceptor <=> Heme A + 2 Reduced acceptor (R07412, EC 1.17.99.9). Catalysed by heme a synthase: ctaA (CHAN_06790).
- Heme => Biliverdin + Fe2+. Heme + 6 Reduced ferredoxin + 3 Oxygen + 6 H+ <=> Biliverdin + Fe2+ + CO + 6 Oxidized ferredoxin + 3 H2O (R11579, EC 1.14.15.20). Catalysed by heme oxygenase (biliverdin-producing, ferredoxin): hmuO (CHAN_00515).
- Cob(I)alamin => Cobamide coenzyme. ATP + Cob(I)alamin <=> Triphosphate + Cobamide coenzyme (R01492, EC 2.5.1.17). Catalysed by cob(I)alamin adenosyltransferase: CHAN_11525; cob(I)alamin adenosyltransferase: cobO.
- Cobinamide => Adenosyl cobinamide. ATP + Cobinamide <=> Triphosphate + Adenosyl cobinamide (R07268, EC 2.5.1.17). Catalysed by cob(I)alamin adenosyltransferase: CHAN_11525; cob(I)alamin adenosyltransferase: cobO.

Compounds on the reference map, across all species:
L-Glutamate; Heme; Glycine; L-Threonine; Cobamide coenzyme; 5-Aminolevulinate; Bilirubin; Biliverdin; Cytochrome c; Cob(II)alamin; Siroheme; Cob(I)alamin; Porphobilinogen; Aquacob(III)alamin; Hydroxymethylbilane; Uroporphyrinogen III; Protoporphyrinogen IX; Hemoglobin; Chlorophyllide; Protoporphyrin; Precorrin 2; Uroporphyrin III; 4,5-Dioxopentanoate; Cyanocobalamin; Protochlorophyllide; L-Glutamyl-tRNA(Glu); Transferrin[Fe(II)]2; Dimethylbenzimidazole; Transferrin[Fe(III)]2; (R)-1-Aminopropan-2-ol; Coproporphyrinogen III; Aminoimidazole ribotide; Magnesium protoporphyrin; (S)-4-Amino-5-oxopentanoate; D-1-Aminopropan-2-ol O-phosphate; Magnesium protoporphyrin monomethyl ester; N1-(5-Phospho-alpha-D-ribosyl)-5,6-dimethylbenzimidazole; Chlorophyll a; Chlorophyll b; Uroporphyrinogen I; Uroporphyrin I; Coproporphyrinogen I; Coproporphyrin I; Coproporphyrin III; Precorrin 3A; Cobyrinate; Cobinamide; alpha-Ribazole; Coenzyme F430; Sirohydrochlorin; Apoferritin; Apotransferrin; Oxyhemoglobin; Myoglobin; Cytochrome a; Catalase; Peroxidase; (3Z)-Phycocyanobilin; Bilirubin beta-diglucuronide; L-Urobilinogen; I-Urobilinogen; D-Urobilinogen; L-Urobilin; Urobilin; D-Urobilin; Pheophytin a; Bacteriopheophytin; (3Z)-Phycoerythrobilin; (3Z)-Phytochromobilin; Precorrin 6Y; Precorrin 6X; Hydrogenobyrinate; Precorrin 3B; Precorrin 4; Precorrin 8X; Precorrin 5; Hydrogenobyrinate a,c diamide; Cob(II)yrinate a,c diamide; Cob(I)yrinate a,c diamide; Adenosyl cobyrinate a,c diamide; Adenosyl cobyrinate hexaamide; Adenosyl cobinamide; Adenosyl cobinamide phosphate; Adenosine-GDP-cobinamide; Bacteriochlorophyll a; Bacteriochlorophyll b; Cobalt-sirohydrochlorin; Cobalt-precorrin 4; Cobalt-precorrin 6; Cobalt-dihydro-precorrin 6; Cobalt-precorrin 8; 15,16-Dihydrobiliverdin; 13(1)-Hydroxy-magnesium-protoporphyrin IX 13-monomethyl ester; 13(1)-Oxo-magnesium-protoporphyrin IX 13-monomethyl ester; Divinylprotochlorophyllide; Divinyl chlorophyllide a; Divinylchlorophyll a; Zn-Bacteriochlorophyll a; L-Threonine O-3-phosphate; Fe2+; Fe3+; Heme A; Heme O; Cobalt-precorrin 5A; Cobalt-precorrin 5B; Cobalt-precorrin 7; 7(1)-Hydroxychlorophyllide a; Chlorophyllide b; Cobalt-factor III; Pheophorbide a; Red chlorophyll catabolite; Pyropheophorbide a; Primary fluorescent chlorophyll catabolite; 7(1)-Hydroxychlorophyll a; 3-Vinylbacteriochlorophyllide a; 3-Hydroxyethylbacteriochlorophyllide a; 3-Hydroxyethylchlorophyllide a; Bacteriochlorophyllide a; Bacteriochlorophyllide b; 8-Ethyl-12-methyl-3-vinylbacteriochlorophyllide d; Bacteriochlorophyllide d; Bacteriochlorophyllide c; Bacteriochlorophyll d; Bacteriochlorophyll c; Ferritin; 5-Oxo-delta-bilirubin; Geranylgeranyl bacteriochlorophyllide a; Fe-coproporphyrin III; 8,12-Diethyl-3-vinylbacteriochlorophyllide d; 12-Ethyl-8-propyl-3-vinylbacteriochlorophyllide d; 12-Ethyl-8-isobutyl-3-vinylbacteriochlorophyllide d; 8-Ethyl-12-methylbacteriochlorophyllide d; 8,12-Diethylbacteriochlorophyllide d; 12-Ethyl-8-propylbacteriochlorophyllide d; 12-Ethyl-8-isobutylbacteriochlorophyllide d; Geranylgeranyl bacteriochlorophyllide b; Nickel-sirohydrochlorin; Nickel-sirohydrochlorin a,c-diamide; 15,17(3)-Seco-F430-17(3)-acid; Bacteriochlorophyllide e; Biliverdin-IX-delta; Biliverdin-IX-beta; 5-Hydroxybenzimidazole; 12,18-Didecarboxysiroheme; Dihydro-heme d1; Heme d1; 5-Methoxybenzimidazole; 5-Methoxy-6-methylbenzimidazole

Modules complete in this genome:
- Cobalamin biosynthesis, cobyrinate a,c-diamide => cobalamin (M00122)
- Siroheme biosynthesis, glutamyl-tRNA => siroheme (M00846)
- Heme biosynthesis, bacteria, glutamyl-tRNA => coproporphyrin III => heme (M00926)

Related pathways:
- Purine metabolism; Alanine, aspartate and glutamate metabolism; Glycine, serine and threonine metabolism; Riboflavin metabolism
